Organism: Panicum hallii
Source: MapMan bin assignment (PLAZA 5.0)

TRNA deaminase (2):
Pahal.2G373500, Pahal.7G342500

TAD2-TAD3 tRNA deaminase complex (2):
Pahal.7G023100, Pahal.9G484000

MapMan bin: RNA processing > RNA modification > adenosine deamination
Identifier: 16.5.1
Parent bin: RNA processing > RNA modification
Child terms with annotated genes: RNA processing > RNA modification > adenosine deamination > tRNA adenosine deaminase (TAD1) (2); RNA processing > RNA modification > adenosine deamination > TAD2-TAD3 tRNA adenosine deaminase complex (2)
